MapMan bin: Protein homeostasis > proteolysis > serine-type peptidase activities > S1-class protease (Deg)
Species: Anthoceros agrestis
Database: MapMan bin assignment (PLAZA 5.0)
Identifier: 19.4.2.3
Parent bin: Protein homeostasis > proteolysis > serine-type peptidase activities

Genes assigned to this bin (8):
AagrBONN_evm.TU.Sc2ySwM_228.249, AagrBONN_evm.TU.Sc2ySwM_228.2766, AagrBONN_evm.TU.Sc2ySwM_117.1824, AagrBONN_evm.TU.Sc2ySwM_344.5250, AagrBONN_evm.TU.Sc2ySwM_368.1276, AagrBONN_evm.TU.Sc2ySwM_228.423, AagrBONN_evm.TU.Sc2ySwM_117.2789, AagrBONN_evm.TU.Sc2ySwM_228.3758
